Organism: Cyphomyrmex costatus. Proteins placed by automatic annotation (unreviewed entries).

Other members. Genes: ALC62_15501 (A0A151I6V4), ALC62_03650 (A0A195CXH5)

Pathway: GDP-L-fucose biosynthesis via de novo pathway (nucleotide-sugar biosynthesis) in Cyphomyrmex costatus.
